A KEGG organism pathway
Organism: Anopheles funestus (African malaria mosquito) (Eukaryotes > Animals > Insects > Diptera)
Derived from the reference map by orthology, which does not show that the pathway is active here.

Reactions:
* Malonyl-[acp] methyl ester => 3-Ketoglutaryl-[acp] methyl ester. Malonyl-[acp] methyl ester + Malonyl-[acyl-carrier protein] <=> 3-Ketoglutaryl-[acp] methyl ester + CO2 + Acyl-carrier protein (R10115, EC 2.3.1.179). Catalysed by 3-oxoacyl-[acyl-carrier-protein] synthase II: 125775071.
* Glutaryl-[acp] methyl ester => 3-Ketopimeloyl-[acp] methyl ester. Glutaryl-[acp] methyl ester + Malonyl-[acyl-carrier protein] <=> 3-Ketopimeloyl-[acp] methyl ester + CO2 + Acyl-carrier protein (R10119, EC 2.3.1.179). Catalysed by 3-oxoacyl-[acyl-carrier-protein] synthase II: 125775071.
* Biotin => Biotinyl-5'-AMP. ATP + Biotin <=> Diphosphate + Biotinyl-5'-AMP (R01074, EC 6.3.4.10, 6.3.4.11, 6.3.4.15, 6.3.4.9). Catalysed by biotin---protein ligase: Hcs (125762356).
* Biotinyl-5'-AMP => Holo-[carboxylase]. Biotinyl-5'-AMP + Apo-[carboxylase] <=> AMP + Holo-[carboxylase] (R05145, EC 6.3.4.10, 6.3.4.11, 6.3.4.15, 6.3.4.9). Catalysed by biotin---protein ligase: Hcs.

This pathway is Biotin metabolism - Anopheles funestus (African malaria mosquito).
KEGG pathway afun00780
Class: Metabolism > Metabolism of cofactors and vitamins
